AGORA2 Aeromonas hydrophila RB AH: Purine catabolism
Organism: Aeromonas hydrophila RB AH
12 reactions and 21 genes.

1. 5aizc decarboxylase (5AIZCDC), EC 4.1.1.21
   5-amino-1-(5-phospho-D-ribosyl)imidazole-4-carboxylate + H+ -> 5-amino-1-(5-phospho-D-ribosyl)imidazole + CO2  (cytosol)
   Genes: (Aeromonas_hydrophila_RB_AH__.RAST.CDS.3973 and (Aeromonas_hydrophila_RB_AH__.RAST.CDS.4262 or Aeromonas_hydrophila_RB_AH__.RAST.CDS.3972)) or Aeromonas_hydrophila_RB_AH__.RAST.CDS.3973 or (Aeromonas_hydrophila_RB_AH__.RAST.CDS.4262 or Aeromonas_hydrophila_RB_AH__.RAST.CDS.3972)
   MetaNetX MNXR81638

2. Adenosine Deaminase (ADA), EC 3.5.4.4
   Adenosine + H2O + H+ -> Inosine + Ammonium  (cytosol)
   Genes: Aeromonas_hydrophila_RB_AH__.RAST.CDS.2162 or Aeromonas_hydrophila_RB_AH__.RAST.CDS.4274
   Rhea 24411; KEGG R01560; MetaNetX MNXR95432

3. Purine-Nucleoside Phosphorylase (Inosine) (PUNP5), EC 2.4.2.1, 2.4.2.15
   Inosine + phosphate <-> Hypoxanthine + alpha-D-Ribose 1-phosphate  (cytosol)
   Genes: (Aeromonas_hydrophila_RB_AH__.RAST.CDS.544 or Aeromonas_hydrophila_RB_AH__.RAST.CDS.4715) or Aeromonas_hydrophila_RB_AH__.RAST.CDS.3100
   Rhea 27649; KEGG R01863; MetaNetX MNXR103347

4. Purine-Nucleoside Phosphorylase (Deoxyinosine) (PUNP6), EC 2.4.2.1, 2.4.2.4
   Deoxyinosine + phosphate <-> 2-Deoxy-D-ribose 1-phosphate + Hypoxanthine  (cytosol)
   Genes: (Aeromonas_hydrophila_RB_AH__.RAST.CDS.4715 or Aeromonas_hydrophila_RB_AH__.RAST.CDS.544) or Aeromonas_hydrophila_RB_AH__.RAST.CDS.3100
   Rhea 27753; KEGG R02748; MetaNetX MNXR103348

5. Purine-Nucleoside Phosphorylase (Deoxyadenosine) (PUNP2), EC 2.4.2.1
   2-deoxyadenosine + phosphate <-> 2-Deoxy-D-ribose 1-phosphate + Adenine  (cytosol)
   Genes: (Aeromonas_hydrophila_RB_AH__.RAST.CDS.544 or Aeromonas_hydrophila_RB_AH__.RAST.CDS.4715) or Aeromonas_hydrophila_RB_AH__.RAST.CDS.3100
   Rhea 27745; KEGG R02557; MetaNetX MNXR103344

6. Purine-Nucleoside Phosphorylase (Deoxyguanosine) (PUNP4), EC 2.4.2.1, 2.4.2.4
   Deoxyguanosine + phosphate <-> 2-Deoxy-D-ribose 1-phosphate + Guanine  (cytosol)
   Genes: (Aeromonas_hydrophila_RB_AH__.RAST.CDS.4715 or Aeromonas_hydrophila_RB_AH__.RAST.CDS.544) or Aeromonas_hydrophila_RB_AH__.RAST.CDS.3100
   Rhea 27741; KEGG R01969; MetaNetX MNXR103346

7. Guanine Deaminase (GUAD), EC 3.5.4.3
   Guanine + H2O + H+ -> Ammonium + Xanthine  (cytosol)
   Genes: Aeromonas_hydrophila_RB_AH__.RAST.CDS.1724
   Rhea 14668; KEGG R01676; MetaNetX MNXR100464

8. Xanthine phosphoribosyltransferase, reversible (XPPTr), EC 2.4.2.22, 2.4.2.8
   Diphosphate + Xanthosine 5-phosphate <-> 5-Phospho-alpha-D-ribose 1-diphosphate + Xanthine  (cytosol)
   Genes: (Aeromonas_hydrophila_RB_AH__.RAST.CDS.1 or Aeromonas_hydrophila_RB_AH__.RAST.CDS.4852) or Aeromonas_hydrophila_RB_AH__.RAST.CDS.117
   MetaNetX MNXR70076

9. Xanthine:NAD+ Oxidoreductase (r0502), EC 1.17.1.4
   H2O + NAD+ + Xanthine -> H+ + NADH + Urate  (cytosol)
   Genes: Aeromonas_hydrophila_RB_AH__.RAST.CDS.1722 and Aeromonas_hydrophila_RB_AH__.RAST.CDS.1720 and Aeromonas_hydrophila_RB_AH__.RAST.CDS.1721
   MetaNetX MNXR5348

10. Purine-Nucleoside Phosphorylase (Guanosine) (PUNP3), EC 2.4.2.1, 2.4.2.15
   Guanosine + phosphate <-> Guanine + alpha-D-Ribose 1-phosphate  (cytosol)
   Genes: (Aeromonas_hydrophila_RB_AH__.RAST.CDS.544 or Aeromonas_hydrophila_RB_AH__.RAST.CDS.4715) or Aeromonas_hydrophila_RB_AH__.RAST.CDS.3100
   Rhea 13236; KEGG R02147; MetaNetX MNXR103345

11. adenosine hydrolase (ADNUC), EC 3.2.2.8
   Adenosine + H2O -> Adenine + D-ribose  (cytosol)
   Genes: Aeromonas_hydrophila_RB_AH__.RAST.CDS.613 or Aeromonas_hydrophila_RB_AH__.RAST.CDS.2543
   MetaNetX MNXR68287

12. 5-Nucleotidase (IMP) (NTD11), EC 3.1.3.5, 3.1.3.99
   H2O + IMP -> Inosine + phosphate  (cytosol)
   Genes: Aeromonas_hydrophila_RB_AH__.RAST.CDS.390 or Aeromonas_hydrophila_RB_AH__.RAST.CDS.3048 or Aeromonas_hydrophila_RB_AH__.RAST.CDS.1289 or Aeromonas_hydrophila_RB_AH__.RAST.CDS.1306
   Rhea 27721; KEGG R01126; MetaNetX MNXR102030